Peptidoglycan recycling in Bordetella flabilis

Class: Cell wall biogenesis. Proteins placed by automatic annotation (unreviewed entries).

Member: anhydro-N-acetylmuramic acid kinase (EC 2.7.1.170). Genes: anmK (BAU07_22640, A0A193GIX9)
  1,6-anhydro-N-acetyl-beta-muramate + ATP + H2O = N-acetyl-D-muramate 6-phosphate + ADP + H(+) [RHEA:24952]
Member: UDP-N-acetylmuramate L-alanyl-gamma-D-glutamyl-meso-2,6-diaminoheptanedioate ligase (EC 6.3.2.45). Genes: mpl (BAU07_22800, A0A193GJH6)
  UDP-N-acetyl-alpha-D-muramate + L-alanyl-gamma-D-glutamyl-meso-2,6-diaminopimelate + ATP = UDP-N-acetyl-alpha-D-muramoyl-L-alanyl-gamma-D-glutamyl-meso-2,6-diaminopimelate + ADP + phosphate + H(+) [RHEA:29563]
Other members. Genes: nagZ (BAU07_17715, A0A193GFX8)
